L-proline biosynthesis in Allochromatium humboldtianum

Class: Amino-acid biosynthesis. Proteins placed by automatic annotation (unreviewed entries).

Sub-pathway: L-glutamate 5-semialdehyde from L-glutamate
Step 1 of 2: glutamate 5-kinase (EC 2.7.2.11). Genes: proB (HW932_15305, A0A850RI79)
  L-glutamate + ATP = L-glutamyl 5-phosphate + ADP [RHEA:14877]
Step 2 of 2: glutamate-5-semialdehyde dehydrogenase (EC 1.2.1.41). Genes: proA (HW932_07870, A0A850R772)
  L-glutamate 5-semialdehyde + phosphate + NADP(+) = L-glutamyl 5-phosphate + NADPH + H(+) [RHEA:19541]

Sub-pathway: L-proline from L-glutamate 5-semialdehyde
Step 1 of 1: pyrroline-5-carboxylate reductase (EC 1.5.1.2). Genes: proC (HW932_11920, A0A850R5M1)
  L-proline + NADP(+) = (S)-1-pyrroline-5-carboxylate + NADPH + 2 H(+) [RHEA:14109]
  L-proline + NAD(+) = (S)-1-pyrroline-5-carboxylate + NADH + 2 H(+) [RHEA:14105]
